One subsystem of EMBL GEMs Labilibacter marinus Y11, a genome-scale metabolic model of Labilibacter marinus Y11: 27 reactions and 17 genes.
The model file names no subsystems; reactions are grouped by the subsystem or pathway that their identifiers have in BiGG, VMH, KEGG or MetaCyc, so a group may be only a fragment of its pathway.

- Calcium [cytosol] + Sodium [periplasm] <=> Sodium [cytosol] + Calcium [periplasm]. Calcium / sodium antiporter (1:1), encoded by WP_066630066.1 or WP_066631697.1.
- H+ [cytosol] + 2 Chloride [periplasm] => 2 Chloride [cytosol] + H+ [periplasm]. Chloride transport out via proton antiport (2:1) (periplasm), encoded by WP_083631196.1.
- Cu2+ [periplasm] => Cu2+ [cytosol]. Copper transport in via permease (no H+), encoded by WP_066628298.1.
- Hydrogen cyanide + Thiosulfate => H+ + Sulfite + Thiocyanate in the periplasm. Cyanide sulfurtransferase (periplasmic) (EC 2.8.1.1), encoded by WP_066627751.1 or WP_075591400.1.
- ATP [cytosol] + H2O [cytosol] + Fe-enterobactin [periplasm] => ADP [cytosol] + Fe-enterobactin [cytosol] + H+ [cytosol] + Phosphate [cytosol]. Fe-enterobactin transport via ABC system (periplasm) (EC 3.6.3.34), no gene assigned.
- 2 Fe-enterobactin + Reduced FMN => 2 Enterochelin + 2 Fe2+ + FMN + 2 H+ in the cytosol. Fe-enterobactin reduction (Fe(III)-unloading), no gene assigned.
- Fe2+ [cytosol] + H+ [periplasm] => H+ [cytosol] + Fe2+ [periplasm]. Iron (Fe+2) transport out via proton antiport (periplasm), encoded by WP_066630288.1.
- ATP [cytosol] + H2O [cytosol] + Fe2+ [periplasm] => ADP [cytosol] + Fe2+ [cytosol] + H+ [cytosol] + Phosphate [cytosol]. Iron (II) transport via ABC system (periplasm), encoded by WP_075591211.1.
- Fe2+ [periplasm] => Fe2+ [cytosol]. Iron (+2) transport in via permease (no H+), encoded by WP_066628298.1.
- Enterochelin [periplasm] + H+ [periplasm] => H+ [cytosol] + Enterochelin [extracellular space]. Enterochelin transport (secretion periplasm), encoded by WP_066630941.1.
- ATP [cytosol] + H2O [cytosol] + Molybdate [periplasm] => ADP [cytosol] + H+ [cytosol] + Molybdate [cytosol] + Phosphate [cytosol]. Molybdate transport via ABC system (periplasm) (EC 3.6.3.29), encoded by WP_075589705.1 and WP_075589706.1 and WP_083631114.1.
- Ammonium [periplasm] <=> Ammonium [cytosol]. Ammonia reversible transport (periplasm), encoded by WP_066631129.1 (can also be spontaneous).
- Nickel [cytosol] + H+ [periplasm] => H+ [cytosol] + Nickel [periplasm]. Nickle (Ni+2) transport out via proton antiport (periplasm), encoded by WP_066630288.1.
- ATP [cytosol] + H2O [cytosol] + Salmochelin-S4-Fe-III [periplasm] => ADP [cytosol] + H+ [cytosol] + Phosphate [cytosol] + Salmochelin-S4-Fe-III [cytosol]. Salmochelin S4 Fe III transport via ABC system periplasm, no gene assigned.
- Reduced FMN + 2 Salmochelin-S4-Fe-III => 2 Fe2+ + FMN + 2 H+ + 2 Salmochelin-S4 in the cytosol. Salmochelin S4 Fe III reduction Fe III unloading, no gene assigned.
- H+ [periplasm] + Salmochelin-S4 [periplasm] => H+ [cytosol] + Salmochelin-S4 [extracellular space]. Salmochelin S4 transport secretion periplasm, no gene assigned.
- ATP [cytosol] + H2O [cytosol] + Sulfate [periplasm] => ADP [cytosol] + H+ [cytosol] + Phosphate [cytosol] + Sulfate [cytosol]. Sulfate transport via ABC system (periplasm) (EC 3.6.3.25), encoded by WP_075589705.1 and WP_075589706.1 and WP_083631114.1.
- Cadmium [cytosol] + H+ [periplasm] => H+ [cytosol] + Cadmium [periplasm]. Cadmium (Cd+2) transport out via proton antiport (periplasm), encoded by WP_066630288.1.
- Cadmium [periplasm] => Cadmium [cytosol]. Cadmium (+2) transport in via permease (no H+), encoded by WP_066628298.1.
- Co2+ [cytosol] + H+ [periplasm] => H+ [cytosol] + Co2+ [periplasm]. Cobalt (Co+2) transport out via proton antiport (periplasm), encoded by WP_066630288.1.
- Co2+ [periplasm] => Co2+ [cytosol]. Cobalt transport in via permease (no H+), encoded by WP_066628298.1.
- H+ [periplasm] + Potassium [periplasm] => H+ [cytosol] + Potassium [cytosol]. Potassium transport in via proton symport (periplasm), encoded by WP_066629247.1 or WP_075590514.1.
- Potassium [cytosol] + H+ [periplasm] => H+ [cytosol] + Potassium [periplasm]. Potassium transport out via proton antiport (periplasm), encoded by WP_075590688.1 or WP_075590766.1.
- Mn2+ [cytosol] + H+ [periplasm] => H+ [cytosol] + Mn2+ [periplasm]. Manganese (Mn+2) transport out via proton antiport (periplasm), encoded by WP_066630288.1.
- Mn2+ [periplasm] => Mn2+ [cytosol]. Manganese transport in via permease (no H+), encoded by WP_066628298.1.
- Zinc [cytosol] + H+ [periplasm] => H+ [cytosol] + Zinc [periplasm]. Zinc (Zn+2) transport out via proton antiport (periplasm), encoded by WP_066630288.1.
- Zinc [periplasm] => Zinc [cytosol]. Zinc transport in via permease (no H+), encoded by WP_066628298.1.

Subsystem: Inorganic Ion Transport and Metabolism